Coenzyme A biosynthesis in Butyrivibrio hungatei

Class: Cofactor biosynthesis. Proteins placed by automatic annotation (unreviewed entries).

Sub-pathway: CoA from (R)-pantothenate
Step 1 of 5: pantothenate kinase (EC 2.7.1.33). Genes: coaX (bhn_I0216, A0A1D9NYD4), coaX (bhn_I2251, A0A1D9P4L4), coaX (SAMN02910451_01842, A0A1G5E838), coaX (SAMN02910451_02618, A0A1G5FXR2)
  (R)-pantothenate + ATP = (R)-4'-phosphopantothenate + ADP + H(+) [RHEA:16373]
Step 3 of 5: phosphopantothenoylcysteine decarboxylase (EC 4.1.1.36); phosphopantothenate--cysteine ligase (CTP) (EC 6.3.2.5). Genes: coaBC (bhn_I2250, A0A1D9P470), coaBC (SAMN02910451_02615, A0A1G5FY22)
  N-[(R)-4-phosphopantothenoyl]-L-cysteine + H(+) = (R)-4'-phosphopantetheine + CO2 [RHEA:16793]
  (R)-4'-phosphopantothenate + L-cysteine + CTP = N-[(R)-4-phosphopantothenoyl]-L-cysteine + CMP + diphosphate + H(+) [RHEA:19397]
Step 4 of 5: pantetheine-phosphate adenylyltransferase (EC 2.7.7.3). Genes: coaD (bhn_I1367, A0A1D9P1F1), coaD (SAMN02910451_00425, A0A1G5AY69)
  (R)-4'-phosphopantetheine + ATP + H(+) = 3'-dephospho-CoA + diphosphate [RHEA:19801]
Step 5 of 5: dephospho-CoA kinase (EC 2.7.1.24). Genes: coaE (bhn_I1523, A0A1D9P1U0), coaE (SAMN02910451_02014, A0A1G5EMC0)
  3'-dephospho-CoA + ATP = ADP + CoA + H(+) [RHEA:18245]
